Organism: Lysinibacillus sphaericus. Proteins placed by automatic annotation (unreviewed entries).

Sub-pathway: CO(2) and NH(3) from carbamoyl phosphate
Step 1 of 1: carbamate kinase (EC 2.7.2.2). Genes: arcC (FC756_14110, A0A4U2Z027)
  hydrogencarbonate + NH4(+) + ATP = carbamoyl phosphate + ADP + H2O + H(+) [RHEA:10152]

Pathway: carbamoyl phosphate degradation (metabolic intermediate metabolism) in Lysinibacillus sphaericus.
